MapMan bin: RNA processing > RNA modification > tRNA maturation
Species: Arabidopsis thaliana
Database: MapMan bin assignment (MapMan store resource 532)
Identifier: 16.2.4
Parent bin: RNA processing > RNA modification
Child terms with annotated genes: RNA processing > RNA modification > tRNA maturation > threonylcarbamoyl-AMP synthase (SUA5) (2); RNA processing > RNA modification > tRNA maturation > A-to-I RNA editing (3); RNA processing > RNA modification > tRNA maturation > tRNA acetylation (3); RNA processing > RNA modification > tRNA maturation > tRNA methylation (24); RNA processing > RNA modification > tRNA maturation > tRNA thiolation CTU1-URM1 pathway (8); RNA processing > RNA modification > tRNA maturation > KEOPS/EKC threonylcarbamoyl-AMP synthase complex (5); RNA processing > RNA modification > tRNA maturation > mitochondrial tRNA threonylcarbamoyl transferase (1); RNA processing > RNA modification > tRNA maturation > tRNA adenine-N6-methyltransferase (1); RNA processing > RNA modification > tRNA maturation > endoribonuclease (RNase Z) (4); RNA processing > RNA modification > tRNA maturation > tRNA methylthiotransferase (1); RNA processing > RNA modification > tRNA maturation > histidine-tRNA guanylyltransferase (ICA) (2); RNA processing > RNA modification > tRNA maturation > tRNA pseudouridylation (16); RNA processing > RNA modification > tRNA maturation > tRNA uridylation (7)

RNA processing > RNA modification > tRNA maturation > threonylcarbamoyl-AMP synthase (SUA5) (2):
AT3G01920, AT5G60590

RNA processing > RNA modification > tRNA maturation > A-to-I RNA editing (3):
EMB2820, AT1G01760, emb2191

RNA processing > RNA modification > tRNA maturation > tRNA acetylation (3):
AT1G10490, AT3G57940, AT5G12410

RNA processing > RNA modification > tRNA maturation > tRNA methylation (24):
- AT1G78190 (Trm112p-like protein)
- AT5G24840 (tRNA (guanine-N-7) methyltransferase)
- AT3G56330 (N2,N2-dimethylguanosine tRNA methyltransferase)
- AT2G45730 (eukaryotic initiation factor 3 gamma subunit family protein)
- AT3G02320 (N2,N2-dimethylguanosine tRNA methyltransferase)
- AT3G55160 (thyroid adenoma-associated-like protein)
- AT4G27340 (Met-10+ like family protein)
- AT5G14600 (S-adenosyl-L-methionine-dependent methyltransferases superfamily protein)
- AT1G22270 (Trm112p-like protein)
- TRM82 (Transducin/WD40 repeat-like superfamily protein)
- AT4G01880 (methyltransferase)
- AT3G56120 (S-adenosyl-L-methionine-dependent methyltransferases superfamily protein)
- AT2G22400 (S-adenosyl-L-methionine-dependent methyltransferases superfamily protein)
- AT2G28450 (zinc finger (CCCH-type) family protein)
- AT2G26200 (S-adenosyl-L-methionine-dependent methyltransferases superfamily protein)
- TRM10
- TRM11
- AT3G21300 (RNA methyltransferase family protein)
- AT4G40000 (S-adenosyl-L-methionine-dependent methyltransferases superfamily protein)
- AT5G01230 (S-adenosyl-L-methionine-dependent methyltransferases superfamily protein)
- AT5G15810 (tRNA (guanine(26)-N(2))-dimethyltransferase)
- AT4G17610 (tRNA/rRNA methyltransferase (SpoU) family protein)
- AT4G01860 (Transducin family protein / WD-40 repeat family protein)
- AT1G36310 (S-adenosyl-L-methionine-dependent methyltransferases superfamily protein)

RNA processing > RNA modification > tRNA maturation > tRNA thiolation CTU1-URM1 pathway (8):
AT1G76170, AT2G45695, AT3G61113, AT4G35910, CNX5, MST1, RDH2, ROL5

RNA processing > RNA modification > tRNA maturation > KEOPS/EKC threonylcarbamoyl-AMP synthase complex (5):
AT4G22720, AT5G53045, AT4G34412, AT1G08120, AT5G26110

RNA processing > RNA modification > tRNA maturation > mitochondrial tRNA threonylcarbamoyl transferase (1):
GCP1

RNA processing > RNA modification > tRNA maturation > tRNA adenine-N6-methyltransferase (1):
AT4G28020

RNA processing > RNA modification > tRNA maturation > endoribonuclease (RNase Z) (4):
- TRZ4 (tRNAse Z4)
- CPZ (Metallo-hydrolase/oxidoreductase superfamily protein)
- TRZ3 (tRNAse Z3)
- TRZ1 (tRNAse Z1)

RNA processing > RNA modification > tRNA maturation > tRNA methylthiotransferase (1):
- AT1G72090 (Methylthiotransferase)

RNA processing > RNA modification > tRNA maturation > histidine-tRNA guanylyltransferase (ICA) (2):
AT2G31580, AT2G32320

RNA processing > RNA modification > tRNA maturation > tRNA pseudouridylation (16):
- AT1G09800 (Pseudouridine synthase family protein)
- AT1G20370 (Pseudouridine synthase family protein)
- AT1G20410 (Pseudouridine synthase family protein)
- AT1G34150 (Pseudouridine synthase family protein)
- AT1G56345 (Pseudouridine synthase family protein)
- AT1G76050 (Pseudouridine synthase family protein)
- AT1G76120 (Pseudouridine synthase family protein)
- AT1G78910 (Pseudouridine synthase family protein)
- AT2G30320 (Pseudouridine synthase family protein)
- AT3G04820 (Pseudouridine synthase family protein)
- AT3G06950 (Pseudouridine synthase family protein)
- AT3G19440 (Pseudouridine synthase family protein)
- AT3G52260 (Pseudouridine synthase family protein)
- AT5G14460 (Pseudouridine synthase family protein)
- AT5G35400 (Pseudouridine synthase family protein)
- AT5G51140 (Pseudouridine synthase family protein)

RNA processing > RNA modification > tRNA maturation > tRNA uridylation (7):
AT5G67220, AT3G63510, AT5G54880, AT3G49640, AT4G38890, AT5G47970, AT2G41750
